Organism: Petunia axillaris
Source: MapMan bin assignment (PLAZA 5.0)

Genes assigned to this bin (1):
- Peaxi162Scf00494g00088

MapMan bin: RNA processing > messenger ribonucleoparticle (mRNP) export > TREX/THO mRNP trafficking complex > THO subcomplex > component THOC6
Identifier: 16.10.1.1.5
Parent bin: RNA processing > messenger ribonucleoparticle (mRNP) export > TREX/THO mRNP trafficking complex > THO subcomplex
